Cell wall organisation > lignin > monolignol biosynthesis
Gossypium hirsutum, MapMan bin assignment (PLAZA 5.0)

Identifier: 21.6.1
Parent bin: Cell wall organisation > lignin
Child terms with annotated genes: Cell wall organisation > lignin > monolignol biosynthesis > hydroxycinnamoyl-CoA:quinate/shikimate O-hydroxycinnamoyltransferase (HCT) (2); Cell wall organisation > lignin > monolignol biosynthesis > Cyt-P450 hydroxylase electron supply (10); Cell wall organisation > lignin > monolignol biosynthesis > p-coumaroyl shikimate/quinate 3'-hydroxylase (C3'H) (4); Cell wall organisation > lignin > monolignol biosynthesis > caffeoyl shikimate esterase (CSE) (2); Cell wall organisation > lignin > monolignol biosynthesis > caffeoyl-CoA 3-O-methyltransferase (CCoA-OMT) (17); Cell wall organisation > lignin > monolignol biosynthesis > cinnamoyl-CoA reductase (CCR) (2); Cell wall organisation > lignin > monolignol biosynthesis > ferulate 5-hydroxylase (F5H) (8); Cell wall organisation > lignin > monolignol biosynthesis > caffeic acid O-methyltransferase (COMT) (6); Cell wall organisation > lignin > monolignol biosynthesis > cinnamyl-alcohol dehydrogenase (4); Cell wall organisation > lignin > monolignol biosynthesis > Cyt-P450 hydroxylase scaffold protein (MSBP) (11)

Cell wall organisation > lignin > monolignol biosynthesis > hydroxycinnamoyl-CoA:quinate/shikimate O-hydroxycinnamoyltransferase (HCT) (2):
Gohir.A05G117700, Gohir.D05G118600

Cell wall organisation > lignin > monolignol biosynthesis > Cyt-P450 hydroxylase electron supply (10):
- Gohir.A01G126300
- Gohir.D05G005800
- Gohir.A08G023216
- Gohir.A08G023408
- Gohir.D01G113900
- Gohir.D05G221900
- Gohir.A08G023416
- Gohir.A05G004900
- Gohir.D08G034000
- Gohir.A05G219300

Cell wall organisation > lignin > monolignol biosynthesis > p-coumaroyl shikimate/quinate 3'-hydroxylase (C3'H) (4):
- Gohir.A13G001600
- Gohir.A01G197300
- Gohir.D13G000100
- Gohir.D01G187500

Cell wall organisation > lignin > monolignol biosynthesis > caffeoyl shikimate esterase (CSE) (2):
- Gohir.A02G124500
- Gohir.D03G065200

Cell wall organisation > lignin > monolignol biosynthesis > caffeoyl-CoA 3-O-methyltransferase (CCoA-OMT) (17):
- Gohir.A04G139200
- Gohir.A13G041700
- Gohir.D04G182300
- Gohir.D13G040400
- Gohir.D12G023500
- Gohir.A04G120300
- Gohir.D04G182050
- Gohir.A08G244800
- Gohir.D04G182200
- Gohir.D04G182500
- Gohir.A03G188300
- Gohir.A12G022900
- Gohir.D08G265700
- Gohir.D04G161800
- Gohir.A04G139300
- Gohir.D06G069400
- Gohir.A06G070800

Cell wall organisation > lignin > monolignol biosynthesis > cinnamoyl-CoA reductase (CCR) (2):
Gohir.A05G119800, Gohir.D05G120800

Cell wall organisation > lignin > monolignol biosynthesis > ferulate 5-hydroxylase (F5H) (8):
Gohir.A11G042675 Gohir.D11G046200 Gohir.A13G030800 Gohir.D11G186100 Gohir.A11G178300 Gohir.D13G028800 Gohir.A10G097400 Gohir.D10G090800

Cell wall organisation > lignin > monolignol biosynthesis > caffeic acid O-methyltransferase (COMT) (6):
Gohir.A01G189400, Gohir.A08G105100, Gohir.A12G246200, Gohir.D01G180200, Gohir.D08G116900, Gohir.D12G246900

Cell wall organisation > lignin > monolignol biosynthesis > cinnamyl-alcohol dehydrogenase (4):
- Gohir.A12G021900
- Gohir.D12G022400
- Gohir.D11G203600
- Gohir.A03G186100

Cell wall organisation > lignin > monolignol biosynthesis > Cyt-P450 hydroxylase scaffold protein (MSBP) (11):
- Gohir.D08G123050
- Gohir.D13G187300
- Gohir.A09G174200
- Gohir.A09G040800
- Gohir.A12G258400
- Gohir.D09G171200
- Gohir.D12G085600
- Gohir.A13G179200
- Gohir.A12G087400
- Gohir.D09G041700
- Gohir.D12G259700
